Membrane bioenergetics in Halomonas subterranea CGMCC 1 6495
Subsystem of EMBL GEMs Halomonas subterranea CGMCC 1 6495, a genome-scale metabolic model of Halomonas subterranea CGMCC 1 6495. It holds 3 reactions and 2 genes.
The model file names no subsystems; reactions are grouped by the subsystem or pathway that their identifiers have in BiGG, VMH, KEGG or MetaCyc, so a group may be only a fragment of its pathway.

- FMN + H+ + NADPH -> NADP+ + Flavin mononucleotide reduced in the cytosol. FMN reductase  NADPH dependent, encoded by WP_085919674.1.
- 4 H+ [cytosol] + 0.5 O2 [cytosol] + Menaquinol 7 [cytosol] -> H2O [cytosol] + 4 H+ [extracellular space] + Menaquinone 7 [cytosol]. Menauinol oxidase  72 protons, no gene assigned.
- H+ + NADH + Menaquinone 7 -> NAD+ + Menaquinol 7 in the cytosol. NADH dehydrogenase  Menaquinone 7  no proton, encoded by WP_092827606.1.